Biotin biosynthesis in Chitinophaga ginsengisegetis

Class: Cofactor biosynthesis. Proteins placed by automatic annotation (unreviewed entries).

Sub-pathway: 7,8-diaminononanoate from 8-amino-7-oxononanoate (SAM route)
Step 1 of 1: adenosylmethionine--8-amino-7-oxononanoate transaminase (EC 2.6.1.62). Genes: bioA (SAMN05660461_1249, A0A1T5NDX5)
  (8S)-8-amino-7-oxononanoate + S-adenosyl-L-methionine = S-adenosyl-4-methylsulfanyl-2-oxobutanoate + (7R,8S)-7,8-diammoniononanoate [RHEA:16861]

Sub-pathway: biotin from 7,8-diaminononanoate
Step 1 of 2: dethiobiotin synthase (EC 6.3.3.3). Genes: bioD (SAMN05660461_0083, A0A1T5N2Q7)
  (7R,8S)-7,8-diammoniononanoate + CO2 + ATP = (4R,5S)-dethiobiotin + ADP + phosphate + 3 H(+) [RHEA:15805]
Step 2 of 2: biotin synthase (EC 2.8.1.6). Genes: bioB (SAMN05660461_1479, A0A1T5NH04)
  (4R,5S)-dethiobiotin + (sulfur carrier)-SH + 2 reduced [2Fe-2S]-[ferredoxin] + 2 S-adenosyl-L-methionine = (sulfur carrier)-H + biotin + 2 5'-deoxyadenosine + 2 L-methionine + 2 oxidized [2Fe-2S]-[ferredoxin] [RHEA:22060]
